# Carbohydrate metabolism > oligosaccharide metabolism > stachyose synthase

Organism: Fragaria vesca
Source: MapMan bin assignment (PLAZA 5.0)

Genes assigned to this bin (2):
- FvH4_1g27000
- FvH4_7g13680

Identifier: 3.4.3
Parent bin: Carbohydrate metabolism > oligosaccharide metabolism
